AGORA 1.03 Staphylococcus caprae C87: Sulfur metabolism
Organism: Staphylococcus caprae C87
5 reactions and 8 genes.

1. Adenosine phosphosulfate reductase (Menaquinol)
   Menaquinol 8 + Phosphoadenosine phosphosulfate → 2 proton + Menaquinone 8 + adenosine 3,5-bismonophosphate(4-) + Sulfite  (cytosol)
   Genes: 435838.3.peg.2194

2. Thiosulfate thiol sulfurtransferase
   2 Reduced glutathione + thiosulfate(2-) ⇌ Oxidized glutathione + Hydrogen sulfide + Sulfite  (cytosol)
   Genes: g.1456.peg.229 or g.1456.peg.646

3. Sulfate adenyltransferase, EC 2.7.7.4
   ATP + GTP + Water + sulfate → 5-adenylyl sulfate(2-) + GDP + hydrogenphosphate + Diphosphate  (cytosol)
   Genes: 435838.3.peg.2188

4. AMP,sulfite:thioredoxin-disulfide oxidoreductase(adenosine-5-phosphosulfate-forming)
   Water + Phosphoadenosine phosphosulfate + Reduced thioredoxin → AMP + 2 proton + hydrogenphosphate + Sulfite + Oxidized thioredoxin  (cytosol)
   Genes: g.1456.peg.1688 and g.1456.peg.1688

5. Thioredoxin reductase (EC 1.8.1.9)
   proton + Nicotinamide adenine dinucleotide phosphate - reduced + Oxidized thioredoxin ⇌ Nicotinamide adenine dinucleotide phosphate + Reduced thioredoxin  (cytosol)
   Genes: g.1456.peg.1604 or g.1456.peg.2368 or g.1456.peg.1091

Genes: 435838.3.peg.2194, g.1456.peg.1688, 435838.3.peg.2188, g.1456.peg.1604, g.1456.peg.2368, g.1456.peg.1091, g.1456.peg.229, g.1456.peg.646